# RNA biosynthesis > DNA-dependent RNA polymerase (Pol) complexes > Pol I catalytic components > subunit 2

Organism: Ceratophyllum demersum
Source: MapMan bin assignment (PLAZA 5.0)

Genes assigned to this bin (1):
- CDE04G0978

Identifier: 15.1.1.2
Parent bin: RNA biosynthesis > DNA-dependent RNA polymerase (Pol) complexes > Pol I catalytic components
